Iron-sulfur cluster biosynthesis in Paraburkholderia piptadeniae

Class: Cofactor biosynthesis. Proteins placed by automatic annotation (unreviewed entries).

Member: cysteine desulfurase (EC 2.8.1.7). Genes: iscS (BN2476_320282, A0A1N7S600)
  (sulfur carrier)-H + L-cysteine = (sulfur carrier)-SH + L-alanine [RHEA:43892]
